Organism: Mycobacterium europaeum. Proteins placed by automatic annotation (unreviewed entries).

Member: 3-carboxyethylcatechol 2,3-dioxygenase (EC 1.13.11.16). Genes: mhpB_1 (BN000_00551, A0A0U1CWN7)
  (2E)-3-(2,3-dihydroxyphenyl)prop-2-enoate + O2 = (2Z,4E,7E)-2-hydroxy-6-oxonona-2,4,7-trienedioate + H(+) [RHEA:25054]
  3-(2,3-dihydroxyphenyl)propanoate + O2 = (2Z,4E)-2-hydroxy-6-oxonona-2,4-dienedioate + H(+) [RHEA:23840]
Member: 3-(3-hydroxy-phenyl)propanoic acid hydroxylase (EC 1.14.13.127). Genes: mhpA_1 (BN000_00552, A0A0U1CWP8)
  (2E)-3-(3-hydroxyphenyl)prop-2-enoate + NADH + O2 + H(+) = (2E)-3-(2,3-dihydroxyphenyl)prop-2-enoate + NAD(+) + H2O [RHEA:27846]
  3-(3-hydroxyphenyl)propanoate + NADH + O2 + H(+) = 3-(2,3-dihydroxyphenyl)propanoate + NAD(+) + H2O [RHEA:24785]

Pathway: 3-phenylpropanoate degradation (aromatic compound metabolism) in Mycobacterium europaeum.
